Organism: Physcomitrium patens
Source: MapMan bin assignment (MapMan store resource 542)

Genes assigned to this bin (3):
- pp3c7_5550v3.1
- pp3c4_23750v3.1
- pp3c26_3910v3.1

MapMan bin: Protein homeostasis > ubiquitin-proteasome system > ubiquitin-fold protein conjugation > ubiquitin conjugation (ubiquitylation) > polyubiquitination > Ubc13-Uev1 conjugating E2 complex > component Uev1
Identifier: 19.2.2.1.5.1.2
Parent bin: Protein homeostasis > ubiquitin-proteasome system > ubiquitin-fold protein conjugation > ubiquitin conjugation (ubiquitylation) > polyubiquitination > Ubc13-Uev1 conjugating E2 complex
